PanModelwithfullOG (Yeast-Species-GEMs, pan): Oxidative phosphorylation (part 11 of 21)
Organism: Saccharomyces cerevisiae S288C
15 reactions and 165 genes.

(continued) COX18 and YCR087C-A and COX11 and COX19) or (yHMPu5000026145_Ambrosiozyma_vanderkliftii@Seq_438 and Spathaspora_girioi@Seq_4891 and COX3 and COX9 and COX23 and COX20 and COX18 and YCR087C-A and yHMPu5000034631_Martiniozyma_abiesophila@Seq_9324 and COX19) or (yHMPu5000026145_Ambrosiozyma_vanderkliftii@Seq_438 and Spathaspora_girioi@Seq_4891 and COX3 and COX9 and yHAB134_Kazachstania_turicensis@Seq_5330 and COX4 and COX13 and COX6 and COX5A and RIC1 and COX8 and COX7) or (yHMPu5000026145_Ambrosiozyma_vanderkliftii@Seq_438 and Spathaspora_girioi@Seq_4891 and COX3 and COX9 and yHAB134_Kazachstania_turicensis@Seq_5330 and COX4 and COX13 and yHMPu5000034614_Saturnispora_silvae@Seq_1649 and COX5A and RIC1 and COX8 and COX7) or (yHMPu5000026145_Ambrosiozyma_vanderkliftii@Seq_438 and Spathaspora_girioi@Seq_4891 and COX3 and COX9 and yHAB134_Kazachstania_turicensis@Seq_5330 and COX4 and COX13 and yHMPu5000034631_Martiniozyma_abiesophila@Seq_6996 and COX5A and RIC1 and COX8 and COX7) or (yHMPu5000026145_Ambrosiozyma_vanderkliftii@Seq_438 and Spathaspora_girioi@Seq_5060 and COX3 and COX9 and CYC7 and COX4 and COX13 and COX6 and COX5A and RIC1 and COX8 and COX7) or (yHMPu5000026145_Ambrosiozyma_vanderkliftii@Seq_438 and Spathaspora_girioi@Seq_5060 and COX3 and COX9 and CYC7 and COX4 and COX13 and yHMPu5000034614_Saturnispora_silvae@Seq_1649 and COX5A and RIC1 and COX8 and COX7) or (yHMPu5000026145_Ambrosiozyma_vanderkliftii@Seq_438 and Spathaspora_girioi@Seq_5060 and COX3 and COX9 and CYC7 and COX4 and COX13 and yHMPu5000034631_Martiniozyma_abiesophila@Seq_6996 and COX5A and RIC1 and COX8 and COX7) or (yHMPu5000026145_Ambrosiozyma_vanderkliftii@Seq_438 and Spathaspora_girioi@Seq_5060 and COX3 and COX9 and COX23 and COX20 and COX18 and YCR087C-A and COX11 and COX19) or (yHMPu5000026145_Ambrosiozyma_vanderkliftii@Seq_438 and Spathaspora_girioi@Seq_5060 and COX3 and COX9 and COX23 and COX20 and COX18 and YCR087C-A and yHMPu5000034631_Martiniozyma_abiesophila@Seq_9324 and COX19) or (yHMPu5000026145_Ambrosiozyma_vanderkliftii@Seq_438 and Spathaspora_girioi@Seq_5060 and COX3 and COX9 and yHAB134_Kazachstania_turicensis@Seq_5330 and COX4 and COX13 and COX6 and COX5A and RIC1 and COX8 and COX7) or (yHMPu5000026145_Ambrosiozyma_vanderkliftii@Seq_438 and Spathaspora_girioi@Seq_5060 and COX3 and COX9 and yHAB134_Kazachstania_turicensis@Seq_5330 and COX4 and COX13 and yHMPu5000034614_Saturnispora_silvae@Seq_1649 and COX5A and RIC1 and COX8 and COX7) or (yHMPu5000026145_Ambrosiozyma_vanderkliftii@Seq_438 and Spathaspora_girioi@Seq_5060 and COX3 and COX9 and yHAB134_Kazachstania_turicensis@Seq_5330 and COX4 and COX13 and yHMPu5000034631_Martiniozyma_abiesophila@Seq_6996 and COX5A and RIC1 and COX8 and COX7) or (yHMPu5000026145_Ambrosiozyma_vanderkliftii@Seq_438 and yHMPu5000034635_Nadsonia_fulvescens@Seq_4348 and COX3 and COX9 and CYC7 and COX4 and COX13 and COX6 and COX5A and RIC1 and COX8 and COX7) or (yHMPu5000026145_Ambrosiozyma_vanderkliftii@Seq_438 and yHMPu5000034635_Nadsonia_fulvescens@Seq_4348 and COX3 and COX9 and CYC7 and COX4 and COX13 and yHMPu5000034614_Saturnispora_silvae@Seq_1649 and COX5A and RIC1 and COX8 and COX7) or (yHMPu5000026145_Ambrosiozyma_vanderkliftii@Seq_438 and yHMPu5000034635_Nadsonia_fulvescens@Seq_4348 and COX3 and COX9 and CYC7 and COX4 and COX13 and yHMPu5000034631_Martiniozyma_abiesophila@Seq_6996 and COX5A and RIC1 and COX8 and COX7) or (yHMPu5000026145_Ambrosiozyma_vanderkliftii@Seq_438 and yHMPu5000034635_Nadsonia_fulvescens@Seq_4348 and COX3 and COX9 and COX23 and COX20 and COX18 and YCR087C-A and COX11 and COX19) or (yHMPu5000026145_Ambrosiozyma_vanderkliftii@Seq_438 and yHMPu5000034635_Nadsonia_fulvescens@Seq_4348 and COX3 and COX9 and COX23 and COX20 and COX18 and YCR087C-A and yHMPu5000034631_Martiniozyma_abiesophila@Seq_9324 and COX19) or (yHMPu5000026145_Ambrosiozyma_vanderkliftii@Seq_438 and yHMPu5000034635_Nadsonia_fulvescens@Seq_4348 and COX3 and COX9 and yHAB134_Kazachstania_turicensis@Seq_5330 and COX4 and COX13 and COX6 and COX5A and RIC1 and COX8 and COX7) or (yHMPu5000026145_Ambrosiozyma_vanderkliftii@Seq_438 and yHMPu5000034635_Nadsonia_fulvescens@Seq_4348 and COX3 and COX9 and yHAB134_Kazachstania_turicensis@Seq_5330 and COX4 and COX13 and yHMPu5000034614_Saturnispora_silvae@Seq_1649 and COX5A and RIC1 and COX8 and COX7) or (yHMPu5000026145_Ambrosiozyma_vanderkliftii@Seq_438 and yHMPu5000034635_Nadsonia_fulvescens@Seq_4348 and COX3 and COX9 and yHAB134_Kazachstania_turicensis@Seq_5330 and COX4 and COX13 and yHMPu5000034631_Martiniozyma_abiesophila@Seq_6996 and COX5A and RIC1 and COX8 and COX7) or (yHMPu5000026145_Ambrosiozyma_vanderkliftii@Seq_438 and yHMPu5000034635_Nadsonia_fulvescens@Seq_5468 and COX3 and COX9 and CYC7 and COX4 and COX13 and COX6 and COX5A and RIC1 and COX8 and COX7) or (yHMPu5000026145_Ambrosiozyma_vanderkliftii@Seq_438 and yHMPu5000034635_Nadsonia_fulvescens@Seq_5468 and COX3 and COX9 and CYC7 and COX4 and COX13 and yHMPu5000034614_Saturnispora_silvae@Seq_1649 and COX5A and RIC1 and COX8 and COX7) or (yHMPu5000026145_Ambrosiozyma_vanderkliftii@Seq_438 and yHMPu5000034635_Nadsonia_fulvescens@Seq_5468 and COX3 and COX9 and CYC7 and COX4 and COX13 and yHMPu5000034631_Martiniozyma_abiesophila@Seq_6996 and COX5A and RIC1 and COX8 and COX7) or (yHMPu5000026145_Ambrosiozyma_vanderkliftii@Seq_438 and yHMPu5000034635_Nadsonia_fulvescens@Seq_5468 and COX3 and COX9 and COX23 and COX20 and COX18 and YCR087C-A and COX11 and COX19) or (yHMPu5000026145_Ambrosiozyma_vanderkliftii@Seq_438 and yHMPu5000034635_Nadsonia_fulvescens@Seq_5468 and COX3 and COX9 and COX23 and COX20 and COX18 and YCR087C-A and yHMPu5000034631_Martiniozyma_abiesophila@Seq_9324 and COX19) or (yHMPu5000026145_Ambrosiozyma_vanderkliftii@Seq_438 and yHMPu5000034635_Nadsonia_fulvescens@Seq_5468 and COX3 and COX9 and yHAB134_Kazachstania_turicensis@Seq_5330 and COX4 and COX13 and COX6 and COX5A and RIC1 and COX8 and COX7) or (yHMPu5000026145_Ambrosiozyma_vanderkliftii@Seq_438 and yHMPu5000034635_Nadsonia_fulvescens@Seq_5468 and COX3 and COX9 and yHAB134_Kazachstania_turicensis@Seq_5330 and COX4 and COX13 and yHMPu5000034614_Saturnispora_silvae@Seq_1649 and COX5A and RIC1 and COX8 and COX7) or (yHMPu5000026145_Ambrosiozyma_vanderkliftii@Seq_438 and yHMPu5000034635_Nadsonia_fulvescens@Seq_5468 and COX3 and COX9 and yHAB134_Kazachstania_turicensis@Seq_5330 and COX4 and COX13 and yHMPu5000034631_Martiniozyma_abiesophila@Seq_6996 and COX5A and RIC1 and COX8 and COX7) or (yHMPu5000026145_Ambrosiozyma_vanderkliftii@Seq_438 and yHMPu5000034635_Nadsonia_fulvescens@Seq_840 and COX3 and COX9 and CYC7 and COX4 and COX13 and COX6 and COX5A and RIC1 and COX8 and COX7) or (yHMPu5000026145_Ambrosiozyma_vanderkliftii@Seq_438 and yHMPu5000034635_Nadsonia_fulvescens@Seq_840 and COX3 and COX9 and CYC7 and COX4 and COX13 and yHMPu5000034614_Saturnispora_silvae@Seq_1649 and COX5A and RIC1 and COX8 and COX7) or (yHMPu5000026145_Ambrosiozyma_vanderkliftii@Seq_438 and yHMPu5000034635_Nadsonia_fulvescens@Seq_840 and COX3 and COX9 and CYC7 and COX4 and COX13 and yHMPu5000034631_Martiniozyma_abiesophila@Seq_6996 and COX5A and RIC1 and COX8 and COX7) or (yHMPu5000026145_Ambrosiozyma_vanderkliftii@Seq_438 and yHMPu5000034635_Nadsonia_fulvescens@Seq_840 and COX3 and COX9 and COX23 and COX20 and COX18 and YCR087C-A and COX11 and COX19) or (yHMPu5000026145_Ambrosiozyma_vanderkliftii@Seq_438 and yHMPu5000034635_Nadsonia_fulvescens@Seq_840 and COX3 and COX9 and COX23 and COX20 and COX18 and YCR087C-A and yHMPu5000034631_Martiniozyma_abiesophila@Seq_9324 and COX19) or (yHMPu5000026145_Ambrosiozyma_vanderkliftii@Seq_438 and yHMPu5000034635_Nadsonia_fulvescens@Seq_840 and COX3 and COX9 and yHAB134_Kazachstania_turicensis@Seq_5330 and COX4 and COX13 and COX6 and COX5A and RIC1 and COX8 and COX7) or (yHMPu5000026145_Ambrosiozyma_vanderkliftii@Seq_438 and yHMPu5000034635_Nadsonia_fulvescens@Seq_840 and COX3 and COX9 and yHAB134_Kazachstania_turicensis@Seq_5330 and COX4 and COX13 and yHMPu5000034614_Saturnispora_silvae@Seq_1649 and COX5A and RIC1 and COX8 and COX7) or (yHMPu5000026145_Ambrosiozyma_vanderkliftii@Seq_438 and yHMPu5000034635_Nadsonia_fulvescens@Seq_840 and COX3 and COX9 and yHAB134_Kazachstania_turicensis@Seq_5330 and COX4 and COX13 and yHMPu5000034631_Martiniozyma_abiesophila@Seq_6996 and COX5A and RIC1 and COX8 and COX7) or (yHMPu5000026145_Ambrosiozyma_vanderkliftii@Seq_438 and yHMPu5000034946_Ambrosiozyma_oregonensis@Seq_515 and COX3 and COX9 and CYC7 and COX4 and COX13 and COX6 and COX5A and RIC1 and COX8 and COX7) or (yHMPu5000026145_Ambrosiozyma_vanderkliftii@Seq_438 and yHMPu5000034946_Ambrosiozyma_oregonensis@Seq_515 and COX3 and COX9 and CYC7 and COX4 and COX13 and yHMPu5000034614_Saturnispora_silvae@Seq_1649 and COX5A and RIC1 and COX8 and COX7) or (yHMPu5000026145_Ambrosiozyma_vanderkliftii@Seq_438 and yHMPu5000034946_Ambrosiozyma_oregonensis@Seq_515 and COX3 and COX9 and CYC7 and COX4 and COX13 and yHMPu5000034631_Martiniozyma_abiesophila@Seq_6996 and COX5A and RIC1 and COX8 and COX7) or (yHMPu5000026145_Ambrosiozyma_vanderkliftii@Seq_438 and yHMPu5000034946_Ambrosiozyma_oregonensis@Seq_515 and COX3 and COX9 and COX23 and COX20 and COX18 and YCR087C-A and COX11 and COX19) or (yHMPu5000026145_Ambrosiozyma_vanderkliftii@Seq_438 and yHMPu5000034946_Ambrosiozyma_oregonensis@Seq_515 and COX3 and COX9 and COX23 and COX20 and COX18 and YCR087C-A and yHMPu5000034631_Martiniozyma_abiesophila@Seq_9324 and COX19) or (yHMPu5000026145_Ambrosiozyma_vanderkliftii@Seq_438 and yHMPu5000034946_Ambrosiozyma_oregonensis@Seq_515 and COX3 and COX9 and yHAB134_Kazachstania_turicensis@Seq_5330 and COX4 and COX13 and COX6 and COX5A and RIC1 and COX8 and COX7) or (yHMPu5000026145_Ambrosiozyma_vanderkliftii@Seq_438 and yHMPu5000034946_Ambrosiozyma_oregonensis@Seq_515 and COX3 and COX9 and yHAB134_Kazachstania_turicensis@Seq_5330 and COX4 and COX13 and yHMPu5000034614_Saturnispora_silvae@Seq_1649 and COX5A and RIC1 and COX8 and COX7) or (yHMPu5000026145_Ambrosiozyma_vanderkliftii@Seq_438 and yHMPu5000034946_Ambrosiozyma_oregonensis@Seq_515 and COX3 and COX9 and yHAB134_Kazachstania_turicensis@Seq_5330 and COX4 and COX13 and yHMPu5000034631_Martiniozyma_abiesophila@Seq_6996 and COX5A and RIC1 and COX8 and COX7) or (yHMPu5000026145_Ambrosiozyma_vanderkliftii@Seq_438 and yHMPu5000034947_Ambrosiozyma_philentoma@Seq_6097 and COX3 and COX9 and CYC7 and COX4 and COX13 and COX6 and COX5A and RIC1 and COX8 and COX7) or (yHMPu5000026145_Ambrosiozyma_vanderkliftii@Seq_438 and yHMPu5000034947_Ambrosiozyma_philentoma@Seq_6097 and COX3 and COX9 and CYC7 and COX4 and COX13 and yHMPu5000034614_Saturnispora_silvae@Seq_1649 and COX5A and RIC1 and COX8 and COX7) or (yHMPu5000026145_Ambrosiozyma_vanderkliftii@Seq_438 and yHMPu5000034947_Ambrosiozyma_philentoma@Seq_6097 and COX3 and COX9 and CYC7 and COX4 and COX13 and yHMPu5000034631_Martiniozyma_abiesophila@Seq_6996 and COX5A and RIC1 and COX8 and COX7) or (yHMPu5000026145_Ambrosiozyma_vanderkliftii@Seq_438 and yHMPu5000034947_Ambrosiozyma_philentoma@Seq_6097 and COX3 and COX9 and COX23 and COX20 and COX18 and YCR087C-A and COX11 and COX19) or (yHMPu5000026145_Ambrosiozyma_vanderkliftii@Seq_438 and yHMPu5000034947_Ambrosiozyma_philentoma@Seq_6097 and COX3 and COX9 and COX23 and COX20 and COX18 and YCR087C-A and yHMPu5000034631_Martiniozyma_abiesophila@Seq_9324 and COX19) or (yHMPu5000026145_Ambrosiozyma_vanderkliftii@Seq_438 and yHMPu5000034947_Ambrosiozyma_philentoma@Seq_6097 and COX3 and COX9 and yHAB134_Kazachstania_turicensis@Seq_5330 and COX4 and COX13 and COX6 and COX5A and RIC1 and COX8 and COX7) or (yHMPu5000026145_Ambrosiozyma_vanderkliftii@Seq_438 and yHMPu5000034947_Ambrosiozyma_philentoma@Seq_6097 and COX3 and COX9 and yHAB134_Kazachstania_turicensis@Seq_5330 and COX4 and COX13 and yHMPu5000034614_Saturnispora_silvae@Seq_1649 and COX5A and RIC1 and COX8 and COX7) or (yHMPu5000026145_Ambrosiozyma_vanderkliftii@Seq_438 and yHMPu5000034947_Ambrosiozyma_philentoma@Seq_6097 and COX3 and COX9 and yHAB134_Kazachstania_turicensis@Seq_5330 and COX4 and COX13 and yHMPu5000034631_Martiniozyma_abiesophila@Seq_6996 and COX5A and RIC1 and COX8 and COX7) or (yHMPu5000026145_Ambrosiozyma_vanderkliftii@Seq_438 and yHMPu5000035268_Wickerhamomyces_hampshirensis@Seq_433 and COX3 and COX9 and CYC7 and COX4 and COX13 and COX6 and COX5A and RIC1 and COX8 and COX7) or (yHMPu5000026145_Ambrosiozyma_vanderkliftii@Seq_438 and yHMPu5000035268_Wickerhamomyces_hampshirensis@Seq_433 and COX3 and COX9 and CYC7 and COX4 and COX13 and yHMPu5000034614_Saturnispora_silvae@Seq_1649 and COX5A and RIC1 and COX8 and COX7) or (yHMPu5000026145_Ambrosiozyma_vanderkliftii@Seq_438 and yHMPu5000035268_Wickerhamomyces_hampshirensis@Seq_433 and COX3 and COX9 and CYC7 and COX4 and COX13 and yHMPu5000034631_Martiniozyma_abiesophila@Seq_6996 and COX5A and RIC1 and COX8 and COX7) or (yHMPu5000026145_Ambrosiozyma_vanderkliftii@Seq_438 and yHMPu5000035268_Wickerhamomyces_hampshirensis@Seq_433 and COX3 and COX9 and COX23 and COX20 and COX18 and YCR087C-A and COX11 and COX19) or (yHMPu5000026145_Ambrosiozyma_vanderkliftii@Seq_438 and yHMPu5000035268_Wickerhamomyces_hampshirensis@Seq_433 and COX3 and COX9 and COX23 and COX20 and COX18 and YCR087C-A and yHMPu5000034631_Martiniozyma_abiesophila@Seq_9324 and COX19) or (yHMPu5000026145_Ambrosiozyma_vanderkliftii@Seq_438 and yHMPu5000035268_Wickerhamomyces_hampshirensis@Seq_433 and COX3 and COX9 and yHAB134_Kazachstania_turicensis@Seq_5330 and COX4 and COX13 and COX6 and COX5A and RIC1 and COX8 and COX7) or (yHMPu5000026145_Ambrosiozyma_vanderkliftii@Seq_438 and yHMPu5000035268_Wickerhamomyces_hampshirensis@Seq_433 and COX3 and COX9 and yHAB134_Kazachstania_turicensis@Seq_5330 and COX4 and COX13 and yHMPu5000034614_Saturnispora_silvae@Seq_1649 and COX5A and RIC1 and COX8 and COX7) or (yHMPu5000026145_Ambrosiozyma_vanderkliftii@Seq_438 and yHMPu5000035268_Wickerhamomyces_hampshirensis@Seq_433 and COX3 and COX9 and yHAB134_Kazachstania_turicensis@Seq_5330 and COX4 and COX13 and yHMPu5000034631_Martiniozyma_abiesophila@Seq_6996 and COX5A and RIC1 and COX8 and COX7) or (yHMPu5000026145_Ambrosiozyma_vanderkliftii@Seq_438 and yHMPu5000041678_Debaryomyces_prosopidis@Seq_2261 and COX3 and COX9 and CYC7 and COX4 and COX13 and COX6 and COX5A and RIC1 and COX8 and COX7) or (yHMPu5000026145_Ambrosiozyma_vanderkliftii@Seq_438 and yHMPu5000041678_Debaryomyces_prosopidis@Seq_2261 and COX3 and COX9 and CYC7 and COX4 and COX13 and yHMPu5000034614_Saturnispora_silvae@Seq_1649 and COX5A and RIC1 and COX8 and COX7) or (yHMPu5000026145_Ambrosiozyma_vanderkliftii@Seq_438 and yHMPu5000041678_Debaryomyces_prosopidis@Seq_2261 and COX3 and COX9 and CYC7 and COX4 and COX13 and yHMPu5000034631_Martiniozyma_abiesophila@Seq_6996 and COX5A and RIC1 and COX8 and COX7) or (yHMPu5000026145_Ambrosiozyma_vanderkliftii@Seq_438 and yHMPu5000041678_Debaryomyces_prosopidis@Seq_2261 and COX3 and COX9 and COX23 and COX20 and COX18 and YCR087C-A and COX11 and COX19) or (yHMPu5000026145_Ambrosiozyma_vanderkliftii@Seq_438 and yHMPu5000041678_Debaryomyces_prosopidis@Seq_2261 and COX3 and COX9 and COX23 and COX20 and COX18 and YCR087C-A and yHMPu5000034631_Martiniozyma_abiesophila@Seq_9324 and COX19) or (yHMPu5000026145_Ambrosiozyma_vanderkliftii@Seq_438 and yHMPu5000041678_Debaryomyces_prosopidis@Seq_2261 and COX3 and COX9 and yHAB134_Kazachstania_turicensis@Seq_5330 and COX4 and COX13 and COX6 and COX5A and RIC1 and COX8 and COX7) or (yHMPu5000026145_Ambrosiozyma_vanderkliftii@Seq_438 and yHMPu5000041678_Debaryomyces_prosopidis@Seq_2261 and COX3 and COX9 and yHAB134_Kazachstania_turicensis@Seq_5330 and COX4 and COX13 and yHMPu5000034614_Saturnispora_silvae@Seq_1649 and COX5A and RIC1 and COX8 and COX7) or (yHMPu5000026145_Ambrosiozyma_vanderkliftii@Seq_438 and yHMPu5000041678_Debaryomyces_prosopidis@Seq_2261 and COX3 and COX9 and yHAB134_Kazachstania_turicensis@Seq_5330 and COX4 and COX13 and yHMPu5000034631_Martiniozyma_abiesophila@Seq_6996 and COX5A and RIC1 and COX8 and COX7) or (yHMPu5000026145_Ambrosiozyma_vanderkliftii@Seq_610 and COX2 and COX3 and COX9 and CYC7 and COX4 and COX13 and COX6 and COX5A and RIC1 and COX8 and COX7) or (yHMPu5000026145_Ambrosiozyma_vanderkliftii@Seq_610 and COX2 and COX3 and COX9 and CYC7 and COX4 and COX13 and yHMPu5000034614_Saturnispora_silvae@Seq_1649 and COX5A and RIC1 and COX8 and COX7) or (yHMPu5000026145_Ambrosiozyma_vanderkliftii@Seq_610 and COX2 and COX3 and COX9 and CYC7 and COX4 and COX13 and yHMPu5000034631_Martiniozyma_abiesophila@Seq_6996 and COX5A and RIC1 and COX8 and COX7) or (yHMPu5000026145_Ambrosiozyma_vanderkliftii@Seq_610 and COX2 and COX3 and COX9 and COX23 and COX20 and COX18 and YCR087C-A and COX11 and COX19) or (yHMPu5000026145_Ambrosiozyma_vanderkliftii@Seq_610 and COX2 and COX3 and COX9 and COX23 and COX20 and COX18 and YCR087C-A and yHMPu5000034631_Martiniozyma_abiesophila@Seq_9324 and COX19) or (yHMPu5000026145_Ambrosiozyma_vanderkliftii@Seq_610 and COX2 and COX3 and COX9 and yHAB134_Kazachstania_turicensis@Seq_5330 and COX4 and COX13 and COX6 and COX5A and RIC1 and COX8 and COX7) or (yHMPu5000026145_Ambrosiozyma_vanderkliftii@Seq_610 and COX2 and COX3 and COX9 and yHAB134_Kazachstania_turicensis@Seq_5330 and COX4 and COX13 and yHMPu5000034614_Saturnispora_silvae@Seq_1649 and COX5A and RIC1 and COX8 and COX7) or (yHMPu5000026145_Ambrosiozyma_vanderkliftii@Seq_610 and COX2 and COX3 and COX9 and yHAB134_Kazachstania_turicensis@Seq_5330 and COX4 and COX13 and yHMPu5000034631_Martiniozyma_abiesophila@Seq_6996 and COX5A and RIC1 and COX8 and COX7) or (yHMPu5000026145_Ambrosiozyma_vanderkliftii@Seq_610 and Spathaspora_girioi@Seq_4891 and COX3 and COX9 and CYC7 and COX4 and COX13 and COX6 and COX5A and RIC1 and COX8 and COX7) or (yHMPu5000026145_Ambrosiozyma_vanderkliftii@Seq_610 and Spathaspora_girioi@Seq_4891 and COX3 and COX9 and CYC7 and COX4 and COX13 and yHMPu5000034614_Saturnispora_silvae@Seq_1649 and COX5A and RIC1 and COX8 and COX7) or (yHMPu5000026145_Ambrosiozyma_vanderkliftii@Seq_610 and Spathaspora_girioi@Seq_4891 and COX3 and COX9 and CYC7 and COX4 and COX13 and yHMPu5000034631_Martiniozyma_abiesophila@Seq_6996 and COX5A and RIC1 and COX8 and COX7) or (yHMPu5000026145_Ambrosiozyma_vanderkliftii@Seq_610 and Spathaspora_girioi@Seq_4891 and COX3 and COX9 and COX23 and COX20 and COX18 and YCR087C-A and COX11 and COX19) or (yHMPu5000026145_Ambrosiozyma_vanderkliftii@Seq_610 and Spathaspora_girioi@Seq_4891 and COX3 and COX9 and COX23 and COX20 and COX18 and YCR087C-A and yHMPu5000034631_Martiniozyma_abiesophila@Seq_9324 and COX19) or (yHMPu5000026145_Ambrosiozyma_vanderkliftii@Seq_610 and Spathaspora_girioi@Seq_4891 and COX3 and COX9 and yHAB134_Kazachstania_turicensis@Seq_5330 and COX4 and COX13 and COX6 and COX5A and RIC1 and COX8 and COX7) or (yHMPu5000026145_Ambrosiozyma_vanderkliftii@Seq_610 and Spathaspora_girioi@Seq_4891 and COX3 and COX9 and yHAB134_Kazachstania_turicensis@Seq_5330 and COX4 and COX13 and yHMPu5000034614_Saturnispora_silvae@Seq_1649 and COX5A and RIC1 and COX8 and COX7) or (yHMPu5000026145_Ambrosiozyma_vanderkliftii@Seq_610 and Spathaspora_girioi@Seq_4891 and COX3 and COX9 and yHAB134_Kazachstania_turicensis@Seq_5330 and COX4 and COX13 and yHMPu5000034631_Martiniozyma_abiesophila@Seq_6996 and COX5A and RIC1 and COX8 and COX7) or (yHMPu5000026145_Ambrosiozyma_vanderkliftii@Seq_610 and Spathaspora_girioi@Seq_5060 and COX3 and COX9 and CYC7 and COX4 and COX13 and COX6 and COX5A and RIC1 and COX8 and COX7) or (yHMPu5000026145_Ambrosiozyma_vanderkliftii@Seq_610 and Spathaspora_girioi@Seq_5060 and COX3 and COX9 and CYC7 and COX4 and COX13 and yHMPu5000034614_Saturnispora_silvae@Seq_1649 and COX5A and RIC1 and COX8 and COX7) or (yHMPu5000026145_Ambrosiozyma_vanderkliftii@Seq_610 and Spathaspora_girioi@Seq_5060 and COX3 and COX9 and CYC7 and COX4 and COX13 and yHMPu5000034631_Martiniozyma_abiesophila@Seq_6996 and COX5A and RIC1 and COX8 and COX7) or (yHMPu5000026145_Ambrosiozyma_vanderkliftii@Seq_610 and Spathaspora_girioi@Seq_5060 and COX3 and COX9 and COX23 and COX20 and COX18 and YCR087C-A and COX11 and COX19) or (yHMPu5000026145_Ambrosiozyma_vanderkliftii@Seq_610 and Spathaspora_girioi@Seq_5060 and COX3 and COX9 and COX23 and COX20 and COX18 and YCR087C-A and yHMPu5000034631_Martiniozyma_abiesophila@Seq_9324 and COX19) or (yHMPu5000026145_Ambrosiozyma_vanderkliftii@Seq_610 and Spathaspora_girioi@Seq_5060 and COX3 and COX9 and yHAB134_Kazachstania_turicensis@Seq_5330 and COX4 and COX13 and COX6 and COX5A and RIC1 and COX8 and COX7) or (yHMPu5000026145_Ambrosiozyma_vanderkliftii@Seq_610 and Spathaspora_girioi@Seq_5060 and COX3 and COX9 and yHAB134_Kazachstania_turicensis@Seq_5330 and COX4 and COX13 and yHMPu5000034614_Saturnispora_silvae@Seq_1649 and COX5A and RIC1 and COX8 and COX7) or (yHMPu5000026145_Ambrosiozyma_vanderkliftii@Seq_610 and Spathaspora_girioi@Seq_5060 and COX3 and COX9 and yHAB134_Kazachstania_turicensis@Seq_5330 and COX4 and COX13 and yHMPu5000034631_Martiniozyma_abiesophila@Seq_6996 and COX5A and RIC1 and COX8 and COX7) or (yHMPu5000026145_Ambrosiozyma_vanderkliftii@Seq_610 and yHMPu5000034635_Nadsonia_fulvescens@Seq_4348 and COX3 and COX9 and CYC7 and COX4 and COX13 and COX6 and COX5A and RIC1 and COX8 and COX7) or (yHMPu5000026145_Ambrosiozyma_vanderkliftii@Seq_610 and yHMPu5000034635_Nadsonia_fulvescens@Seq_4348 and COX3 and COX9 and CYC7 and COX4 and COX13 and yHMPu5000034614_Saturnispora_silvae@Seq_1649 and COX5A and RIC1 and COX8 and COX7) or (yHMPu5000026145_Ambrosiozyma_vanderkliftii@Seq_610 and yHMPu5000034635_Nadsonia_fulvescens@Seq_4348 and COX3 and COX9 and CYC7 and COX4 and COX13 and yHMPu5000034631_Martiniozyma_abiesophila@Seq_6996 and COX5A and RIC1 and COX8 and COX7) or (yHMPu5000026145_Ambrosiozyma_vanderkliftii@Seq_610 and yHMPu5000034635_Nadsonia_fulvescens@Seq_4348 and COX3 and COX9 and COX23 and COX20 and COX18 and YCR087C-A and COX11 and COX19) or (yHMPu5000026145_Ambrosiozyma_vanderkliftii@Seq_610 and yHMPu5000034635_Nadsonia_fulvescens@Seq_4348 and COX3 and COX9 and COX23 and COX20 and COX18 and YCR087C-A and yHMPu5000034631_Martiniozyma_abiesophila@Seq_9324 and COX19) or (yHMPu5000026145_Ambrosiozyma_vanderkliftii@Seq_610 and yHMPu5000034635_Nadsonia_fulvescens@Seq_4348 and COX3 and COX9 and yHAB134_Kazachstania_turicensis@Seq_5330 and COX4 and COX13 and COX6 and COX5A and RIC1 and COX8 and COX7) or (yHMPu5000026145_Ambrosiozyma_vanderkliftii@Seq_610 and yHMPu5000034635_Nadsonia_fulvescens@Seq_4348 and COX3 and COX9 and yHAB134_Kazachstania_turicensis@Seq_5330 and COX4 and COX13 and yHMPu5000034614_Saturnispora_silvae@Seq_1649 and COX5A and RIC1 and COX8 and COX7) or (yHMPu5000026145_Ambrosiozyma_vanderkliftii@Seq_610 and yHMPu5000034635_Nadsonia_fulvescens@Seq_4348 and COX3 and COX9 and yHAB134_Kazachstania_turicensis@Seq_5330 and COX4 and COX13 and yHMPu5000034631_Martiniozyma_abiesophila@Seq_6996 and COX5A and RIC1 and COX8 and COX7) or (yHMPu5000026145_Ambrosiozyma_vanderkliftii@Seq_610 and yHMPu5000034635_Nadsonia_fulvescens@Seq_5468 and COX3 and COX9 and CYC7 and COX4 and COX13 and COX6 and COX5A and RIC1 and COX8 and COX7) or (yHMPu5000026145_Ambrosiozyma_vanderkliftii@Seq_610 and yHMPu5000034635_Nadsonia_fulvescens@Seq_5468 and COX3 and COX9 and CYC7 and COX4 and COX13 and yHMPu5000034614_Saturnispora_silvae@Seq_1649 and COX5A and RIC1 and COX8 and COX7) or (yHMPu5000026145_Ambrosiozyma_vanderkliftii@Seq_610 and yHMPu5000034635_Nadsonia_fulvescens@Seq_5468 and COX3 and COX9 and CYC7 and COX4 and COX13 and yHMPu5000034631_Martiniozyma_abiesophila@Seq_6996 and COX5A and RIC1 and COX8 and COX7) or (yHMPu5000026145_Ambrosiozyma_vanderkliftii@Seq_610 and yHMPu5000034635_Nadsonia_fulvescens@Seq_5468 and COX3 and COX9 and COX23 and COX20 and COX18 and YCR087C-A and COX11 and COX19) or (yHMPu5000026145_Ambrosiozyma_vanderkliftii@Seq_610 and yHMPu5000034635_Nadsonia_fulvescens@Seq_5468 and COX3 and COX9 and COX23 and COX20 and COX18 and YCR087C-A and yHMPu5000034631_Martiniozyma_abiesophila@Seq_9324 and COX19) or (yHMPu5000026145_Ambrosiozyma_vanderkliftii@Seq_610 and yHMPu5000034635_Nadsonia_fulvescens@Seq_5468 and COX3 and COX9 and yHAB134_Kazachstania_turicensis@Seq_5330 and COX4 and COX13 and COX6 and COX5A and RIC1 and COX8 and COX7) or (yHMPu5000026145_Ambrosiozyma_vanderkliftii@Seq_610 and yHMPu5000034635_Nadsonia_fulvescens@Seq_5468 and COX3 and COX9 and yHAB134_Kazachstania_turicensis@Seq_5330 and COX4 and COX13 and yHMPu5000034614_Saturnispora_silvae@Seq_1649 and COX5A and RIC1 and COX8 and COX7) or (yHMPu5000026145_Ambrosiozyma_vanderkliftii@Seq_610 and yHMPu5000034635_Nadsonia_fulvescens@Seq_5468 and COX3 and COX9 and yHAB134_Kazachstania_turicensis@Seq_5330 and COX4 and COX13 and yHMPu5000034631_Martiniozyma_abiesophila@Seq_6996 and COX5A and RIC1 and COX8 and COX7) or (yHMPu5000026145_Ambrosiozyma_vanderkliftii@Seq_610 and yHMPu5000034635_Nadsonia_fulvescens@Seq_840 and COX3 and COX9 and CYC7 and COX4 and COX13 and COX6 and COX5A and RIC1 and COX8 and COX7) or (yHMPu5000026145_Ambrosiozyma_vanderkliftii@Seq_610 and yHMPu5000034635_Nadsonia_fulvescens@Seq_840 and COX3 and COX9 and CYC7 and COX4 and COX13 and yHMPu5000034614_Saturnispora_silvae@Seq_1649 and COX5A and RIC1 and COX8 and COX7) or (yHMPu5000026145_Ambrosiozyma_vanderkliftii@Seq_610 and yHMPu5000034635_Nadsonia_fulvescens@Seq_840 and COX3 and COX9 and CYC7 and COX4 and COX13 and yHMPu5000034631_Martiniozyma_abiesophila@Seq_6996 and COX5A and RIC1 and COX8 and COX7) or (yHMPu5000026145_Ambrosiozyma_vanderkliftii@Seq_610 and yHMPu5000034635_Nadsonia_fulvescens@Seq_840 and COX3 and COX9 and COX23 and COX20 and COX18 and YCR087C-A and COX11 and COX19) or (yHMPu5000026145_Ambrosiozyma_vanderkliftii@Seq_610 and yHMPu5000034635_Nadsonia_fulvescens@Seq_840 and COX3 and COX9 and COX23 and COX20 and COX18 and YCR087C-A and yHMPu5000034631_Martiniozyma_abiesophila@Seq_9324 and COX19) or (yHMPu5000026145_Ambrosiozyma_vanderkliftii@Seq_610 and yHMPu5000034635_Nadsonia_fulvescens@Seq_840 and COX3 and COX9 and yHAB134_Kazachstania_turicensis@Seq_5330 and COX4 and COX13 and COX6 and COX5A and RIC1 and COX8 and COX7) or (yHMPu5000026145_Ambrosiozyma_vanderkliftii@Seq_610 and yHMPu5000034635_Nadsonia_fulvescens@Seq_840 and COX3 and COX9 and yHAB134_Kazachstania_turicensis@Seq_5330 and COX4 and COX13 and yHMPu5000034614_Saturnispora_silvae@Seq_1649 and COX5A and RIC1 and COX8 and COX7) or (yHMPu5000026145_Ambrosiozyma_vanderkliftii@Seq_610 and yHMPu5000034635_Nadsonia_fulvescens@Seq_840 and COX3 and COX9 and yHAB134_Kazachstania_turicensis@Seq_5330 and COX4 and COX13 and yHMPu5000034631_Martiniozyma_abiesophila@Seq_6996 and COX5A and RIC1 and COX8 and COX7) or (yHMPu5000026145_Ambrosiozyma_vanderkliftii@Seq_610 and yHMPu5000034946_Ambrosiozyma_oregonensis@Seq_515 and COX3 and COX9 and CYC7 and COX4 and COX13 and COX6 and COX5A and RIC1 and COX8 and COX7) or (yHMPu5000026145_Ambrosiozyma_vanderkliftii@Seq_610 and yHMPu5000034946_Ambrosiozyma_oregonensis@Seq_515 and COX3 and COX9 and CYC7 and COX4 and COX13 and yHMPu5000034614_Saturnispora_silvae@Seq_1649 and COX5A and RIC1 and COX8 and COX7) or (yHMPu5000026145_Ambrosiozyma_vanderkliftii@Seq_610 and yHMPu5000034946_Ambrosiozyma_oregonensis@Seq_515 and COX3 and COX9 and CYC7 and COX4 and COX13 and yHMPu5000034631_Martiniozyma_abiesophila@Seq_6996 and COX5A and RIC1 and COX8 and COX7) or (yHMPu5000026145_Ambrosiozyma_vanderkliftii@Seq_610 and yHMPu5000034946_Ambrosiozyma_oregonensis@Seq_515 and COX3 and COX9 and COX23 and COX20 and COX18 and YCR087C-A and COX11 and COX19) or (yHMPu5000026145_Ambrosiozyma_vanderkliftii@Seq_610 and yHMPu5000034946_Ambrosiozyma_oregonensis@Seq_515 and COX3 and COX9 and COX23 and COX20 and COX18 and YCR087C-A and yHMPu5000034631_Martiniozyma_abiesophila@Seq_9324 and COX19) or (yHMPu5000026145_Ambrosiozyma_vanderkliftii@Seq_610 and yHMPu5000034946_Ambrosiozyma_oregonensis@Seq_515 and COX3 and COX9 and yHAB134_Kazachstania_turicensis@Seq_5330 and COX4 and COX13 and COX6 and COX5A and RIC1 and COX8 and COX7) or (yHMPu5000026145_Ambrosiozyma_vanderkliftii@Seq_610 and yHMPu5000034946_Ambrosiozyma_oregonensis@Seq_515 and COX3 and COX9 and yHAB134_Kazachstania_turicensis@Seq_5330 and COX4 and COX13 and yHMPu5000034614_Saturnispora_silvae@Seq_1649 and COX5A and RIC1 and COX8 and COX7) or (yHMPu5000026145_Ambrosiozyma_vanderkliftii@Seq_610 and yHMPu5000034946_Ambrosiozyma_oregonensis@Seq_515 and COX3 and COX9 and yHAB134_Kazachstania_turicensis@Seq_5330 and COX4 and COX13 and yHMPu5000034631_Martiniozyma_abiesophila@Seq_6996 and COX5A and RIC1 and COX8 and COX7) or (yHMPu5000026145_Ambrosiozyma_vanderkliftii@Seq_610 and yHMPu5000034947_Ambrosiozyma_philentoma@Seq_6097 and COX3 and COX9 and CYC7 and COX4 and COX13 and COX6 and COX5A and RIC1 and COX8 and COX7) or (yHMPu5000026145_Ambrosiozyma_vanderkliftii@Seq_610 and yHMPu5000034947_Ambrosiozyma_philentoma@Seq_6097 and COX3 and COX9 and CYC7 and COX4 and COX13 and yHMPu5000034614_Saturnispora_silvae@Seq_1649 and COX5A and RIC1 and COX8 and COX7) or (yHMPu5000026145_Ambrosiozyma_vanderkliftii@Seq_610 and yHMPu5000034947_Ambrosiozyma_philentoma@Seq_6097 and COX3 and COX9 and CYC7 and COX4 and COX13 and yHMPu5000034631_Martiniozyma_abiesophila@Seq_6996 and COX5A and RIC1 and COX8 and COX7) or (yHMPu5000026145_Ambrosiozyma_vanderkliftii@Seq_610 and yHMPu5000034947_Ambrosiozyma_philentoma@Seq_6097 and COX3 and COX9 and COX23 and COX20 and COX18 and YCR087C-A and COX11 and COX19) or (yHMPu5000026145_Ambrosiozyma_vanderkliftii@Seq_610 and yHMPu5000034947_Ambrosiozyma_philentoma@Seq_6097 and COX3 and COX9 and COX23 and COX20 and COX18 and YCR087C-A and yHMPu5000034631_Martiniozyma_abiesophila@Seq_9324 and COX19) or (yHMPu5000026145_Ambrosiozyma_vanderkliftii@Seq_610 and yHMPu5000034947_Ambrosiozyma_philentoma@Seq_6097 and COX3 and COX9 and yHAB134_Kazachstania_turicensis@Seq_5330 and COX4 and COX13 and COX6 and COX5A and RIC1 and COX8 and COX7) or